Organism: Salipiger thiooxidans. Proteins placed by automatic annotation (unreviewed entries).

Sub-pathway: GMP from XMP (L-Gln route)
Step 1 of 1: GMP synthase (glutamine-hydrolyzing) (EC 6.3.5.2). Genes: guaA (SAMN04488105_109144, A0A1G7GQB2)
  XMP + L-glutamine + ATP + H2O = GMP + L-glutamate + AMP + diphosphate + 2 H(+) [RHEA:11680]

Pathway: GMP biosynthesis (purine metabolism) in Salipiger thiooxidans.
